Organism: Heterocephalus glaber
Source: Rat Genome Database Pathway Ontology annotations
Evidence codes: ISO sequence orthology

Genes annotated directly (2):
- Ache (acetylcholinesterase (Yt blood group)): ISO PMID:126256; ISO PMID:4008917; ISO PMID:6854006
- Chat (choline O-acetyltransferase): ISO PMID:126256; ISO PMID:4008917; ISO PMID:6854006

Pathway: acetylcholine metabolic pathway
Those metabolic reactions involved in the synthesis, utilization and/or degradation of acetylcholine - an ester of choline and acetic acid that acts as a neurotransmitter in both the peripheral nervous system and the central nervous system.
Identifier: PW:0000408
Parent terms: is a choline metabolic pathway; is a amine neurotransmitter metabolic pathway
